5-methoxycarbonylmethyl-2-thiouridine-tRNA biosynthesis in Campylorhamphus procurvoides

Class: tRNA modification. Proteins placed by automatic annotation (unreviewed entries).

Other members. Genes: Urm1 (CAMPRO_R06313, A0A851M3Q9), Elp6 (CAMPRO_R08648, A0A851M7D7), Elp4 (CAMPRO_R08291, A0A851MG04), Elp2 (CAMPRO_R04094, A0A851MS53)
